One subsystem of AGORA2 Streptococcus mutans ERR2221174, a genome-scale metabolic model of Streptococcus mutans ERR2221174, version 2.01: 20 reactions and 14 genes.

1. O-Acetyl-L-homoserine acetate-lyase, EC 2.5.1.49
   O-Acetyl-L-homoserine + Reduced thioredoxin + thiosulfate(2-) <=> Acetate + proton + L-homocysteine + Sulfite + Oxidized thioredoxin  (cytosol)
   Genes: ERR2221174.contigs.RAST.CDS.1597
   MetaNetX MNXR93985

2. cysteine synthase (Thiosulfate), EC 2.5.1.47
   O-Acetyl-L-serine + Reduced thioredoxin + thiosulfate(2-) <=> Acetate + L-cysteine + proton + Sulfite + Oxidized thioredoxin  (cytosol)
   Genes: ERR2221174.contigs.RAST.CDS.1171
   MetaNetX MNXR82091

3. Cysteine Desulfhydrase, EC 4.4.1.1
   L-cysteine + Water => Hydrogen sulfide + Ammonium + Pyruvate  (cytosol)
   Genes: ERR2221174.contigs.RAST.CDS.1840
   MetaNetX MNXR82085

4. O-acetylhomoserine (thiol)-lyase, EC 2.5.1.49
   O-Acetyl-L-homoserine + Hydrogen sulfide => Acetate + proton + L-homocysteine  (cytosol)
   Genes: ERR2221174.contigs.RAST.CDS.1597
   MetaNetX MNXR30666

5. homocysteine S-methyltransferase, EC 2.1.1.10
   S-Adenosyl-L-methionine + L-homocysteine => S-Adenosyl-L-homocysteine + proton + L-methionine  (cytosol)
   Genes: ERR2221174.contigs.RAST.CDS.1043
   MetaNetX MNXR2929

6. Methyltransferase, EC 2.1.1.-
   5 Methyltetrahydropteroyltri L glutamate + S-Adenosyl-L-homocysteine + proton <=> S-Adenosyl-L-methionine + Tetrahydropteroyltri L glutamate  (cytosol)
   Genes: ERR2221174.contigs.RAST.CDS.823 or ERR2221174.contigs.RAST.CDS.1850
   MetaNetX MNXR29256

7. S-adenosylhomocysteine nucleosidase reversible, EC 3.2.2.9
   S-Adenosyl-L-homocysteine + Water <=> Adenine + S-Ribosyl-L-homocysteine  (cytosol)
   Genes: ERR2221174.contigs.RAST.CDS.1984 and ERR2221174.contigs.RAST.CDS.1984
   MetaNetX MNXR579

8. S-ribosylhomocysteine cleavage enzyme, EC 4.4.1.21
   S-Ribosyl-L-homocysteine => 4,5-dihydroxy-2,3-pentanedione + L-homocysteine  (cytosol)
   Genes: ERR2221174.contigs.RAST.CDS.1191
   MetaNetX MNXR4623

9. Homocysteine Methyltransferase, EC 2.1.1.10
   L-homocysteine + S-Methyl-L-methionine => proton + 2 L-methionine  (cytosol)
   Genes: ERR2221174.contigs.RAST.CDS.1043
   MetaNetX MNXR2930

10. Methionine Adenosyltransferase, EC 2.5.1.6
   ATP + Water + L-methionine => S-Adenosyl-L-methionine + hydrogenphosphate + Diphosphate  (cytosol)
   Genes: ERR2221174.contigs.RAST.CDS.1929 or ERR2221174.contigs.RAST.CDS.1928
   Rhea 21083; KEGG R00177; MetaNetX MNXR101407

11. L-methionine-S-oxide reductase, reversible, EC 1.8.4.13, 1.8.4.14
   L-Methionine Sulfoxide + Reduced thioredoxin <=> Water + L-methionine + Oxidized thioredoxin  (cytosol)
   Genes: ERR2221174.contigs.RAST.CDS.1975
   MetaNetX MNXR83306

12. 5 methyltetrahydropteroyltriglutamate homocysteine S methyltransferase, EC 2.1.1.14
   5 Methyltetrahydropteroyltri L glutamate + L-homocysteine => L-methionine + Tetrahydropteroyltri L glutamate  (cytosol)
   Genes: ERR2221174.contigs.RAST.CDS.1850 or ERR2221174.contigs.RAST.CDS.823
   MetaNetX MNXR7613

13. cysteine synthase, EC 2.5.1.47
   O-Acetyl-L-serine + Hydrogen sulfide => Acetate + L-cysteine + proton  (cytosol)
   Genes: ERR2221174.contigs.RAST.CDS.1171
   MetaNetX MNXR30965

14. O-Acetyl-L-homoserine succinate-lyase (adding cysteine), EC 2.5.1.48
   O-Acetyl-L-homoserine + L-cysteine => Acetate + L-cystathionine + proton  (cytosol)
   Genes: ERR2221174.contigs.RAST.CDS.50
   MetaNetX MNXR79604

15. cystathionine b-lyase, EC 4.4.1.8
   L-cystathionine + Water => L-homocysteine + Ammonium + Pyruvate  (cytosol)
   Genes: ERR2221174.contigs.RAST.CDS.1840
   MetaNetX MNXR93712

16. O-succinylhomoserine lyase reversible, EC 4.2.99.9
   L-cysteine + O-Succinyl-L-homoserine <=> L-cystathionine + proton + Succinate  (cytosol)
   Genes: ERR2221174.contigs.RAST.CDS.50
   MetaNetX MNXR15065

17. O-succinylhomoserine lyase (H2S), irreversible, EC 4.2.99.9
   Hydrogen sulfide + O-Succinyl-L-homoserine => proton + L-homocysteine + Succinate  (cytosol)
   Genes: ERR2221174.contigs.RAST.CDS.1597
   MetaNetX MNXR32404

18. homoserine O-succinyltransferase, EC 2.3.1.46
   L-homoserine + Succinyl-CoA => Coenzyme A + O-Succinyl-L-homoserine  (cytosol)
   Genes: ERR2221174.contigs.RAST.CDS.1831
   MetaNetX MNXR3051

19. O-succinylhomoserine lyase (elimination)
   Water + O-Succinyl-L-homoserine => 2-Oxobutanoate + proton + Ammonium + Succinate  (cytosol)
   Genes: ERR2221174.contigs.RAST.CDS.50

20. Serine acetyltransferase (EC 2.3.1.30)
   Acetyl-CoA + L-serine => O-Acetyl-L-serine + Coenzyme A  (cytosol)
   Genes: ERR2221174.contigs.RAST.CDS.305
   MetaNetX MNXR4808

Genes: ERR2221174.contigs.RAST.CDS.823, ERR2221174.contigs.RAST.CDS.1850, ERR2221174.contigs.RAST.CDS.1984, ERR2221174.contigs.RAST.CDS.1597, ERR2221174.contigs.RAST.CDS.1840, ERR2221174.contigs.RAST.CDS.1171, ERR2221174.contigs.RAST.CDS.1043, ERR2221174.contigs.RAST.CDS.1831, ERR2221174.contigs.RAST.CDS.1929, ERR2221174.contigs.RAST.CDS.1928, ERR2221174.contigs.RAST.CDS.50, ERR2221174.contigs.RAST.CDS.1975, ERR2221174.contigs.RAST.CDS.1191, ERR2221174.contigs.RAST.CDS.305

Subsystem: Methionine and cysteine metabolism